Tyrosine metabolism - Tahibacter amnicola
KEGG pathway tamn00350
Organism: Tahibacter amnicola (Prokaryotes > Bacteria > other Gammaproteobacteria > Tahibacter)
Genes are placed on KEGG's reference pathway by orthology. The organism may not use every step.
Class: Metabolism > Amino acid metabolism

## Tyrosine degradation, tyrosine => homogentisate (module M00044, partly present)
1) L-Tyrosine <=> 3-(4-Hydroxyphenyl)pyruvate. L-Tyrosine + 2-Oxoglutarate <=> 3-(4-Hydroxyphenyl)pyruvate + L-Glutamate (R00734, EC 2.6.1.1, 2.6.1.9). Catalysed by aspartate aminotransferase: N4264_21800; histidinol-phosphate aminotransferase: hisC (N4264_18000), hisC (N4264_20535).
2) 3-(4-Hydroxyphenyl)pyruvate => Homogentisate. 3-(4-Hydroxyphenyl)pyruvate + Oxygen <=> Homogentisate + CO2 (R02521, EC 1.13.11.27). Catalysed by 4-hydroxyphenylpyruvate dioxygenase: hppD (N4264_06015).
3) Homogentisate => 4-Maleylacetoacetate. Homogentisate + Oxygen <=> 4-Maleylacetoacetate (R02519, EC 1.13.11.5). Catalysed by homogentisate 1,2-dioxygenase: hmgA (N4264_06020).
4) 4-Maleylacetoacetate <=> 4-Fumarylacetoacetate (R03181, EC 5.2.1.2). Catalysed by maleylacetoacetate isomerase: maiA (N4264_06030).
5) 4-Fumarylacetoacetate => Acetoacetate + Fumarate. Acetoacetate + Fumarate <=> 4-Fumarylacetoacetate + H2O (R01364, EC 3.7.1.2). Catalysed by fumarylacetoacetate (FAA) hydrolase: N4264_06025.

## Further reactions
- L-Tyrosine => 3,4-Dihydroxy-L-phenylalanine. L-Tyrosine + Oxygen <=> 3,4-Dihydroxy-L-phenylalanine + H2O (R00731, EC 1.14.18.1). Catalysed by tyrosinase: N4264_04995, N4264_25580.
- 5,6-Dihydroxyindole => Indole-5,6-quinone. 2 5,6-Dihydroxyindole + Oxygen <=> 2 Indole-5,6-quinone + 2 H2O (R04884, EC 1.14.18.1). Catalysed by tyrosinase: N4264_04995, N4264_25580.
- Tyramine => 4-Hydroxyphenylacetaldehyde. Tyramine + H2O + Oxygen <=> 4-Hydroxyphenylacetaldehyde + Ammonia + Hydrogen peroxide (R02382, EC 1.4.3.4). Catalysed by monoamine oxidase: N4264_03875.
- 3-Fumarylpyruvate => Pyruvate + Fumarate. 3-Fumarylpyruvate + H2O <=> Fumarate + Pyruvate (R01085, EC 3.7.1.20). Catalysed by fumarylpyruvate hydrolase: N4264_04045.
- L-Tyrosine => Dopaquinone. 3,4-Dihydroxy-L-phenylalanine + L-Tyrosine + Oxygen <=> Dopaquinone + 3,4-Dihydroxy-L-phenylalanine + H2O (R02078, EC 1.14.18.1). Catalysed by tyrosinase: N4264_04995, N4264_25580.
- Dopamine => 3,4-Dihydroxyphenylacetaldehyde. Dopamine + H2O + Oxygen <=> 3,4-Dihydroxyphenylacetaldehyde + Ammonia + Hydrogen peroxide (R04300, EC 1.4.3.4). Catalysed by monoamine oxidase: N4264_03875.
- 3-Methoxytyramine => 3-Methoxy-4-hydroxyphenylacetaldehyde. 3-Methoxytyramine + H2O + Oxygen <=> 3-Methoxy-4-hydroxyphenylacetaldehyde + Hydrogen peroxide + Ammonia (R04890, EC 1.4.3.4). Catalysed by monoamine oxidase: N4264_03875.
- L-Noradrenaline => 3,4-Dihydroxymandelaldehyde. L-Noradrenaline + H2O + Oxygen <=> 3,4-Dihydroxymandelaldehyde + Ammonia + Hydrogen peroxide (R02532, EC 1.4.3.4). Catalysed by monoamine oxidase: N4264_03875.
- L-Normetanephrine => 3-Methoxy-4-hydroxyphenylglycolaldehyde. L-Normetanephrine + H2O + Oxygen <=> 3-Methoxy-4-hydroxyphenylglycolaldehyde + Ammonia + Hydrogen peroxide (R04893, EC 1.4.3.4). Catalysed by monoamine oxidase: N4264_03875.
- L-Adrenaline => 3,4-Dihydroxymandelaldehyde. L-Adrenaline + H2O + Oxygen <=> 3,4-Dihydroxymandelaldehyde + Methylamine + Hydrogen peroxide (R02919, EC 1.4.3.4). Catalysed by monoamine oxidase: N4264_03875.
- L-Metanephrine => 3-Methoxy-4-hydroxyphenylglycolaldehyde. L-Metanephrine + H2O + Oxygen <=> 3-Methoxy-4-hydroxyphenylglycolaldehyde + Hydrogen peroxide + Methylamine (R04894, EC 1.4.3.4). Catalysed by monoamine oxidase: N4264_03875.
- 3,4-Dihydroxyphenylethyleneglycol <=> 3,4-Dihydroxymandelaldehyde. 3,4-Dihydroxyphenylethyleneglycol + NAD+ <=> 3,4-Dihydroxymandelaldehyde + NADH + H+ (R04880, EC 1.1.1.1). Catalysed by S-(hydroxymethyl)glutathione dehydrogenase / alcohol dehydrogenase: N4264_00645.

## Other genes on the map
- N4264_12825: pyridoxal-dependent decarboxylase [K22330; EC 4.1.1.25]
